(S)-allantoin degradation in Phyllobacterium phragmitis

Class: Nitrogen metabolism. Proteins placed by automatic annotation (unreviewed entries).

Sub-pathway: (S)-ureidoglycolate from allantoate (aminidohydrolase route)
Step 1 of 1: allantoicase (EC 3.5.3.4). Genes: alc (C5748_22920, A0A2S9IL39)
  allantoate + H2O = (S)-ureidoglycolate + urea [RHEA:11016]

Not placed at a step:
Member: ureidoglycolate lyase (EC 4.3.2.3). Genes: allA (C5748_00885, A0A2S9IYZ1)
  (S)-ureidoglycolate = urea + glyoxylate [RHEA:11304]
